One subsystem of EMBL GEMs Streptomyces thermolilacinus SPC6, a genome-scale metabolic model of Streptomyces thermolilacinus SPC6: 4 reactions and 1 gene.
The model file names no subsystems; reactions are grouped by the subsystem or pathway that their identifiers have in BiGG, VMH, KEGG or MetaCyc, so a group may be only a fragment of its pathway.

1. FmnRD dependent monooxygenase  methanesulfonate
   Methanesulfonate + O2 + Flavin mononucleotide reduced → Formaldehyde + FMN + H+ + H2O + Sulfite  (cytosol)
   Genes: WP_023588558.1

2. Sulfite reductase  NADPH2, EC 1.8.1.2
   4 H+ + 3 Nicotinamide adenine dinucleotide phosphate - reduced + Sulfite → 3 H2O + Hydrogen sulfide + 3 Nicotinamide adenine dinucleotide phosphate  (cytosol)

3. FMN dependent monooxygenase  hexanesulfonate
   O2 + Flavin mononucleotide reduced + Hexanesulfonate → FMN + H+ + H2O + Sulfite + Hexanal  (cytosol)
   Genes: WP_023588558.1

4. FMN dependent monooxygenase  taurine
   O2 + Taurine + Flavin mononucleotide reduced → FMN + H+ + H2O + Sulfite + Aminoacetaldehyde  (cytosol)
   Genes: WP_023588558.1

Subsystem: Phosphate and sulfur